L-arginine biosynthesis in Geobacter pickeringii

Class: Amino-acid biosynthesis. Proteins placed by automatic annotation (unreviewed entries).

Sub-pathway: N(2)-acetyl-L-ornithine from L-glutamate
Step 1 of 4: amino-acid N-acetyltransferase (EC 2.3.1.1); glutamate N-acetyltransferase (EC 2.3.1.35). Genes: argJ (GPICK_05435, A0A0B5BCS7)
  L-glutamate + acetyl-CoA = N-acetyl-L-glutamate + CoA + H(+) [RHEA:24292]
  N(2)-acetyl-L-ornithine + L-glutamate = N-acetyl-L-glutamate + L-ornithine [RHEA:15349]
Step 2 of 4: acetylglutamate kinase (EC 2.7.2.8). Genes: argB (GPICK_01440, A0A0B5BB81)
  N-acetyl-L-glutamate + ATP = N-acetyl-L-glutamyl 5-phosphate + ADP [RHEA:14629]
Step 3 of 4: N-acetyl-gamma-glutamyl-phosphate reductase (EC 1.2.1.38). Genes: argC (GPICK_03220, A0A0B5B7H9)
  N-acetyl-L-glutamate 5-semialdehyde + phosphate + NADP(+) = N-acetyl-L-glutamyl 5-phosphate + NADPH + H(+) [RHEA:21588]
Step 4 of 4: acetylornithine transaminase (EC 2.6.1.11). Genes: argD (GPICK_01445, A0A0B5BCB5)
  N(2)-acetyl-L-ornithine + 2-oxoglutarate = N-acetyl-L-glutamate 5-semialdehyde + L-glutamate [RHEA:18049]

Sub-pathway: carbamoyl phosphate from bicarbonate
Step 1 of 1: carbamoyl-phosphate synthase (glutamine-hydrolyzing) (EC 6.3.5.5). Genes: carA (GPICK_09840, A0A0B5BAK9)
  hydrogencarbonate + L-glutamine + 2 ATP + H2O = carbamoyl phosphate + L-glutamate + 2 ADP + phosphate + 2 H(+) [RHEA:18633]
  L-glutamine + H2O = L-glutamate + NH4(+) [RHEA:15889]
Step 1 of 1: carbamoyl-phosphate synthase (glutamine-hydrolyzing) (EC 6.3.5.5); carbamoyl-phosphate synthase (ammonia) (EC 6.3.4.16). Genes: carB (GPICK_09830, A0A0B5BGH2)
  hydrogencarbonate + L-glutamine + 2 ATP + H2O = carbamoyl phosphate + L-glutamate + 2 ADP + phosphate + 2 H(+) [RHEA:18633]
  hydrogencarbonate + NH4(+) + 2 ATP = carbamoyl phosphate + 2 ADP + phosphate + 2 H(+) [RHEA:18029]

Sub-pathway: L-arginine from L-ornithine and carbamoyl phosphate
Step 2 of 3: argininosuccinate synthase (EC 6.3.4.5). Genes: argG (GPICK_01455, A0A0B5B6P5)
  L-citrulline + L-aspartate + ATP = 2-(N(omega)-L-arginino)succinate + AMP + diphosphate + H(+) [RHEA:10932]
Step 3 of 3: argininosuccinate lyase (EC 4.3.2.1). Genes: argH (GPICK_01470, A0A0B5BCB9)
  2-(N(omega)-L-arginino)succinate = fumarate + L-arginine [RHEA:24020]
